One subsystem of Path2Models BMID000000140511, a genome-scale metabolic model of Taeniopygia guttata: 1 reaction and 1 gene.
The model assigns no subsystems; reactions are grouped by the KEGG pathway of their KEGG reaction, so a group may be only a fragment of its pathway. Arrows are two-way because the pipeline did not curate directions.

- H2O + 4-Fluoromuconolactone <-> 2 H(+) + maleylacetate + fluoride in the intracellular. 4-fluoromuconolactone lactonohydrolase (EC 3.1.1.45), encoded by LOC100229490.

Subsystem: Fluorobenzoate degradation